# Thiamine metabolism - Hyphococcus formosus
KEGG pathway hfo00730
Organism: Hyphococcus formosus (Prokaryotes > Bacteria > Alphaproteobacteria > Hyphococcus)
Derived from the reference map by orthology, which does not show that the pathway is active here.
Only part of this genome's gene assignments is listed here.
Class: Metabolism > Metabolism of cofactors and vitamins

Thiamine biosynthesis, archaea, AIR (+ NAD+) => TMP/TPP (module M00896, partly present)
(1) Glycine + NAD+ => ADP-5-ethyl-4-methylthiazole-2-carboxylate. Reaction R12026.
(2) ADP-5-ethyl-4-methylthiazole-2-carboxylate => 2-(2-Carboxy-4-methylthiazol-5-yl)ethyl phosphate. Reaction R10711.
(3) New starting compound: Aminoimidazole ribotide => 4-Amino-2-methyl-5-(phosphooxymethyl)pyrimidine. Aminoimidazole ribotide + S-Adenosyl-L-methionine <=> 4-Amino-2-methyl-5-(phosphooxymethyl)pyrimidine + 5'-Deoxyadenosine + L-Methionine + Formate + CO (R03472, EC 4.1.99.17). Catalysed by phosphomethylpyrimidine synthase: thiC (ABFZ83_10220).
(4) 4-Amino-2-methyl-5-(phosphooxymethyl)pyrimidine => 4-Amino-5-hydroxymethyl-2-methylpyrimidine diphosphate. ATP + 4-Amino-2-methyl-5-(phosphooxymethyl)pyrimidine <=> ADP + 4-Amino-5-hydroxymethyl-2-methylpyrimidine diphosphate (R04509, EC 2.7.4.7). Catalysed by hydroxymethylpyrimidine/phosphomethylpyrimidine kinase: thiD (ABFZ83_10275).
(5) 4-Amino-5-hydroxymethyl-2-methylpyrimidine diphosphate + 2-(2-Carboxy-4-methylthiazol-5-yl)ethyl phosphate => Thiamin monophosphate. Reaction R10712.
(6) Thiamin monophosphate => Thiamin diphosphate. ATP + Thiamin monophosphate <=> ADP + Thiamin diphosphate (R00617, EC 2.7.4.16). Catalysed by thiamine-monophosphate kinase: thiL (ABFZ83_06780).

Further reactions
Glycine => Iminoglycine. Glycine + Oxygen <=> Iminoglycine + Hydrogen peroxide (R07463, EC 1.4.3.19). Catalysed by glycine oxidase: thiO (ABFZ83_01440).
4-Amino-5-hydroxymethyl-2-methylpyrimidine => 4-Amino-2-methyl-5-(phosphooxymethyl)pyrimidine. ATP + 4-Amino-5-hydroxymethyl-2-methylpyrimidine <=> ADP + 4-Amino-2-methyl-5-(phosphooxymethyl)pyrimidine (R03471, EC 2.7.1.49). Catalysed by hydroxymethylpyrimidine/phosphomethylpyrimidine kinase: thiD.
D-Glyceraldehyde 3-phosphate + Pyruvate => 1-Deoxy-D-xylulose 5-phosphate. Pyruvate + D-Glyceraldehyde 3-phosphate <=> 1-Deoxy-D-xylulose 5-phosphate + CO2 (R05636, EC 2.2.1.7). Catalysed by 1-deoxy-D-xylulose-5-phosphate synthase: dxs (ABFZ83_14460).
